Minicystis-rosea (paromita98/RECONSTRUCTION-OF-GENOME-SCALE-METABOLIC-MODEL): chorismate biosynthesis from 3-dehydroquinate
Organism: Minicystis rosea
6 reactions and 3 genes.

- ATP + Shikimate -> H+ + ADP + 3-phosphoshikimate in the cytosol. ATP:shikimate 3-phosphotransferase (EC 2.7.1.71), encoded by NZ_CP016211_1_10560730_10562256.
- Phosphoenolpyruvate + 3-phosphoshikimate <-> Phosphate + 5-O--1-Carboxyvinyl-3-phosphoshikimate in the cytosol. Phosphoenolpyruvate:3-phosphoshikimate 5-O-(1-carboxyvinyl)-transferase (EC 2.5.1.19), encoded by NZ_CP016211_1_14512786_14511458.
- 5-O--1-Carboxyvinyl-3-phosphoshikimate -> Phosphate + Chorismate in the cytosol. 5-O-(1-Carboxyvinyl)-3-phosphoshikimate phosphate-lyase (chorismate-forming) (EC 4.2.3.5, 4.6.1.4), encoded by NZ_CP016211_1_10559563_10560711.
- NADP + Shikimate <-> H+ + NADPH + 3-Dehydroshikimate in the cytosol. Shikimate:NADP+ 3-oxidoreductase (EC 1.1.1.25), no gene assigned.
- NADP + Shikimate <-> H+ + NADPH + 5-Dehydroshikimate in the cytosol. Shikimate:NADP+ 5-oxidoreductase (EC 1.1.1.25), no gene assigned.
- 5-Dehydroquinate -> H2O + 3-Dehydroshikimate in the cytosol. 3-Dehydroquinate hydro-lyase (EC 4.2.1.10), no gene assigned.